Organism: Cucumis sativus L.
Source: MapMan bin assignment (PLAZA 5.0)

Genes assigned to this bin (1):
- CsaV3_2G030190

MapMan bin: RNA processing > mRNA silencing > miRNA pathway > DCL1-HYL1 miRNA biogenesis complex > component HYL1
Identifier: 16.9.2.1.2
Parent bin: RNA processing > mRNA silencing > miRNA pathway > DCL1-HYL1 miRNA biogenesis complex
